Organism: Sphingomonas taxi. Proteins placed by automatic annotation (unreviewed entries).

Member: UDP-glucose 4-epimerase (EC 5.1.3.2). Genes: MC45_12575 (A0A097EHL5), MC45_17865 (A0A097ELE9)
  UDP-alpha-D-glucose = UDP-alpha-D-galactose [RHEA:22168]

Pathway: galactose metabolism (carbohydrate metabolism) in Sphingomonas taxi.
